S-adenosylmethioninamine biosynthesis in Lodderomyces metapsilosis

Class: Amine and polyamine biosynthesis. Proteins placed by automatic annotation (unreviewed entries).

Other members. Genes: I9W82_004151 (A0A8H7ZGG6)
